Organism: Rattus norvegicus (translated from human by orthology)
Evidence: text mining, prediction, high-throughput screens or automatic expansion of pathway diagrams; not curated as such by hand

Text-mined or predicted regulation:
- Amph acts on [this gene product] [REACH, Sparser; PMID 25774383]
- Transcription factors without a cited paper, each regulates transcription of [this gene product]: A0A8I5ZJF5, A0A8I6AMA1, A6JMJ5, Creb3l1, Maz, Neurod1, Nr1h2, Six5, Srebf1, Zbtb7a, Zeb1, Zkscan1 [ReMap, DoRothEA confidence D]; A0A8I5ZMQ8, Egr1, Esr1, Ets1, Fos, Foxa1, Foxp1, Gata2, Gata3, Hnf4a, Tal1, Tfap2c [PAZAR, DoRothEA confidence D]; Klf5 [HOCOMOCO, ReMap, DoRothEA confidence C]; Zfp263 [PAZAR, ReMap, DoRothEA confidence B]

Target: Stx1a
Identifier: A0A8I6AVN2